Organism: Lactuca sativa
Source: MapMan bin assignment (PLAZA 5.0)

Genes assigned to this bin (1):
- Lsat_1_v5_gn_8_48101

MapMan bin: Protein homeostasis > proteolysis > serine-type peptidase activities > chloroplast Clp-type protease complex > adaptor component ClpF
Identifier: 19.4.2.9.7
Parent bin: Protein homeostasis > proteolysis > serine-type peptidase activities > chloroplast Clp-type protease complex
